Organism: Citrus clementina
Source: MapMan bin assignment (PLAZA 5.0)

Genes assigned to this bin (1):
- LOC18053851 (AUGMIN subunit 8)

MapMan bin: Cytoskeleton organisation > microtubular network > microtubule Tubulin heterodimer formation > Augmin gamma-Tubulin Ring Complex recruiting complex > component AUG8
Identifier: 20.1.2.2.8
Parent bin: Cytoskeleton organisation > microtubular network > microtubule Tubulin heterodimer formation > Augmin gamma-Tubulin Ring Complex recruiting complex
